# CBLIF
Organism: Homo sapiens
Modification: phosphorylation
Evidence: text mining, prediction, high-throughput screens or automatic expansion of pathway diagrams; not curated as such by hand; the effect may be indirect
Protein name: Cobalamin binding intrinsic factor

Proteins and sites reported downstream:
1. IRS1: Tyr896 [Sparser; PMID 32071312]